# calcium signaling pathway via the calcium-sensing receptor

Organism: Sus scrofa
Source: Rat Genome Database Pathway Ontology annotations
Evidence codes: ISO sequence orthology

Calcium signaling through the calcium-sensing receptor inhibits the secretion of parathyroid hormone in the parathyroid glands and controls calcium absorption and water balance in the kidneys. Calcium is considered the main physiological agonist but other cations and various agonists can activate the receptor. The G protein coupled receptor (GPCR) is believed to engage several types of Galpha proteins and to have many other interacting partners. The pathway leads to activation of MAPK cascades, particularly the one mediated by Erk1/2. Casr signaling is cell specific; many of its molecular details are not fully understood. Many mutations, both inactivating and activating the receptor, have been identified.

Genes annotated directly (12):
- ARRB1 (arrestin beta 1): ISO PMID:15637145; ISO PMID:22192592
- ARRB2 (arrestin beta 2): ISO PMID:15637145; ISO PMID:22192592
- CASR (calcium sensing receptor): ISO PMID:12239094
- FLNA (filamin A): ISO PMID:12239094
- GRK2 (G protein-coupled receptor kinase 2): ISO PMID:15637145
- GRK3 (G protein-coupled receptor kinase 3): ISO PMID:15637145
- GRK4 (G protein-coupled receptor kinase 4): ISO PMID:15637145
- RGS12 (regulator of G protein signaling 12): ISO PMID:12239094
- RGS2 (regulator of G protein signaling 2): ISO PMID:12239094
- RGS4 (regulator of G protein signaling 4): ISO PMID:12239094
- RGS5 (regulator of G protein signaling 5): ISO PMID:21393447
- RHOA (ras homolog family member A): ISO PMID:12239094

Identifier: PW:0001141
Parent terms: is a calcium/calcium-mediated signaling pathway
